A KEGG organism pathway
Organism: Congregibacter variabilis (Prokaryotes > Bacteria > other Gammaproteobacteria > Congregibacter)
The steps and any description are KEGG's general ones. This genome's genes are matched to them by orthology.

[Reaction sequence 1]
1. L-Serine => O-Acetyl-L-serine. L-Serine + Acetyl-CoA <=> O-Acetyl-L-serine + CoA (R00586, EC 2.3.1.30). Catalysed by serine O-acetyltransferase: cysE (R0135_12745).
2. O-Acetyl-L-serine + Hydrogen sulfide => L-Cysteine. O-Acetyl-L-serine + Hydrogen sulfide <=> L-Cysteine + Acetate (R00897, EC 2.5.1.47). Catalysed by cysteine synthase: cysK (R0135_13230).

[Reaction sequence 2]
1. Sulfate <=> Adenylyl sulfate. ATP + Sulfate <=> Diphosphate + Adenylyl sulfate (R00529, EC 2.7.7.4). Catalysed by sulfate adenylyltransferase: sat (R0135_07045).
2. Adenylyl sulfate => 3'-Phosphoadenylyl sulfate. ATP + Adenylyl sulfate <=> ADP + 3'-Phosphoadenylyl sulfate (R00509, EC 2.7.1.25). Catalysed by adenylylsulfate kinase: cysC (R0135_07050).
3. 3'-Phosphoadenylyl sulfate => Sulfite. Thioredoxin + 3'-Phosphoadenylyl sulfate <=> Thioredoxin disulfide + Sulfite + Adenosine 3',5'-bisphosphate (R02021, EC 1.8.4.8). Catalysed by phosphoadenosine phosphosulfate reductase: R0135_10380, R0135_16530.
4. Sulfite <=> Hydrogen sulfide. Hydrogen sulfide + 3 NADP+ + 3 H2O <=> Sulfite + 3 NADPH + 3 H+ (R00858, EC 1.8.1.2). Catalysed by sulfite reductase (NADPH) hemoprotein beta-component: R0135_03000.

[Reaction sequence 3 (genes listed for only part of it)]
1. S,S-Dimethyl-beta-propiothetin => 3-(Methylthio)propanoate. Reaction R10333. No gene is listed for this step.
2. 3-(Methylthio)propanoate => 3-(Methylthio)propanoyl-CoA. ATP + 3-(Methylthio)propanoate + CoA <=> AMP + Diphosphate + 3-(Methylthio)propanoyl-CoA (R10820, EC 6.2.1.44). Catalysed by 3-(methylthio)propionyl---CoA ligase: R0135_16790.
3. 3-(Methylthio)propanoyl-CoA => 3-(Methylthio)acryloyl-CoA. 3-(Methylthio)propanoyl-CoA + Acceptor <=> 3-(Methylthio)acryloyl-CoA + Reduced acceptor (R11130, EC 1.3.99.41). Catalysed by 3-(methylsulfanyl)propanoyl-CoA dehydrogenase: R0135_07115, R0135_12790.
4. 3-(Methylthio)acryloyl-CoA => Methanethiol + Acetaldehyde. Reaction R10936. No gene is listed for this step.

[Further reactions]
  Thiosulfate => Sulfate. Thiosulfate + 5 H2O + 8 Ferricytochrome c <=> 2 Sulfate + 8 Ferrocytochrome c + 10 H+ (R10151). Catalysed by L-cysteine S-thiosulfotransferase: soxA (R0135_12975); L-cysteine S-thiosulfotransferase: soxX (R0135_12960); S-sulfosulfanyl-L-cysteine sulfohydrolase: soxB (R0135_12985); sulfane dehydrogenase subunit SoxC: soxC (R0135_12950); sulfur-oxidizing protein SoxY: soxY (R0135_12965); sulfur-oxidizing protein SoxZ: soxZ (R0135_12970); S-disulfanyl-L-cysteine oxidoreductase SoxD: R0135_12955.
  3'-Phosphoadenylyl sulfate => Adenylyl sulfate. 3'-Phosphoadenylyl sulfate + H2O <=> Adenylyl sulfate + Orthophosphate (R00508, EC 3.1.3.7). Catalysed by 3'(2'), 5'-bisphosphate nucleotidase: cysQ (R0135_15545).
  O-Succinyl-L-homoserine + Hydrogen sulfide => Succinate + L-Homocysteine. O-Succinyl-L-homoserine + Hydrogen sulfide <=> L-Homocysteine + Succinate (R01288, EC 2.5.1.-). Catalysed by O-succinylhomoserine sulfhydrylase: R0135_03830.
  Hydrogen sulfide => Polysulfide. n Hydrogen sulfide + n Quinone <=> Polysulfide + n Hydroquinone (R10152, EC 1.8.5.4). Catalysed by sulfide:quinone oxidoreductase: R0135_02895, R0135_06350.
  Thiosulfate => Sulfite. Thiosulfate + Cyanide ion <=> Sulfite + Thiocyanate (R01931, EC 2.8.1.1). Catalysed by thiosulfate/3-mercaptopyruvate sulfurtransferase: R0135_06890; thiosulfate sulfurtransferase: R0135_13775.
  L-Homoserine => O-Succinyl-L-homoserine. Succinyl-CoA + L-Homoserine <=> CoA + O-Succinyl-L-homoserine (R01777, EC 2.3.1.46). Catalysed by homoserine O-acetyltransferase/O-succinyltransferase: R0135_01375, R0135_11380.
  Taurine => Sulfite. Taurine + 2-Oxoglutarate + Oxygen <=> Sulfite + Aminoacetaldehyde + Succinate + CO2 (R05320, EC 1.14.11.17). Catalysed by taurine dioxygenase: tauD (R0135_16000).

Name of this pathway: Sulfur metabolism - Congregibacter variabilis
KEGG pathway cvb00920
Class: Metabolism > Energy metabolism

[Modules complete in this genome]
  Cysteine biosynthesis, serine => cysteine (M00021)
  Sulfur oxidation, SOX system, thiosulfate => sulfate (M00595)
